Zpz_sc00097.1.g00820.1.sm.mkhc targets (part 2 of 5)
Zoysia pacifica, PlantRegMap

Method: promoter motif matches that lie in conserved elements or pass the FunTFBS conservation filter

Targets with a motif in a conserved element (3344):
Zpz_sc01682.1.g00070.1.am.mk, Zpz_sc00358.1.g00260.1.sm.mkhc, Zpz_sc00113.1.g00070.1.am.mk, Zpz_sc01085.1.g00200.1.sm.mkhc, Zpz_sc00414.1.g00020.1.sm.mkhc, Zpz_sc00037.1.g00360.1.am.mk, Zpz_sc00797.1.g00270.1.am.mk, Zpz_sc01594.1.g00070.1.sm.mkhc, Zpz_sc01064.1.g00010.1.sm.mk, Zpz_sc00264.1.g00190.1.am.mk, Zpz_sc00316.1.g00240.1.am.mkhc, Zpz_sc01341.1.g00040.1.am.mk, Zpz_sc02850.1.g00020.1.sm.mk, Zpz_sc02717.1.g00030.1.sm.mkhc, Zpz_sc00999.1.g00030.1.sm.mk, Zpz_sc02590.1.g00030.1.sm.mkhc, Zpz_sc02405.1.g00070.1.sm.mkhc, Zpz_sc00564.1.g00360.1.sm.mkhc, Zpz_sc00264.1.g00130.1.sm.mkhc, Zpz_sc00220.1.g00190.1.sm.mk, Zpz_sc01011.1.g00160.1.sm.mkhc, Zpz_sc01604.1.g00020.1.am.mk, Zpz_sc00115.1.g00190.1.am.mk, Zpz_sc01955.1.g00010.1.am.mk, Zpz_sc00923.1.g00220.1.sm.mkhc,
Zpz_sc01834.1.g00080.1.am.mk, Zpz_sc00663.1.g00270.1.am.mkhc, Zpz_sc00192.1.g00110.1.sm.mkhc, Zpz_sc01778.1.g00020.1.am.mk, Zpz_sc00426.1.g00340.1.am.mk, Zpz_sc00045.1.g00120.1.am.mk, Zpz_sc03594.1.g00060.1.am.mk, Zpz_sc00926.1.g00220.1.sm.mkhc, Zpz_sc00150.1.g00390.1.am.mk, Zpz_sc00001.1.g00830.1.am.mk, Zpz_sc04688.1.g00020.1.am.mk, Zpz_sc02467.1.g00020.1.sm.mk, Zpz_sc00058.1.g00860.1.am.mk, Zpz_sc00032.1.g00240.1.am.mk, Zpz_sc04052.1.g00010.1.am.mk, Zpz_sc00166.1.g00010.1.sm.mk, Zpz_sc02845.1.g00030.1.am.mk, Zpz_sc01479.1.g00060.1.sm.mkhc, Zpz_sc00004.1.g01750.1.am.mk, Zpz_sc00609.1.g00070.1.am.mk, Zpz_sc03699.1.g00040.1.am.mk, Zpz_sc04109.1.g00040.1.am.mk, Zpz_sc02647.1.g00070.1.am.mk, Zpz_sc00016.1.g00180.1.am.mkhc, Zpz_sc00113.1.g00180.1.am.mkhc,
Zpz_sc02446.1.g00110.1.am.mk, Zpz_sc00294.1.g00400.1.am.mk, Zpz_sc00942.1.g00100.1.am.mkhc, Zpz_sc00695.1.g00240.1.am.mk, Zpz_sc00077.1.g00140.1.sm.mk, Zpz_sc01369.1.g00170.1.sm.mkhc, Zpz_sc00143.1.g00530.1.sm.mk, Zpz_sc04832.1.g00010.1.sm.mkhc, Zpz_sc00113.1.g00580.1.sm.mk, Zpz_sc01540.1.g00090.1.sm.mkhc, Zpz_sc00069.1.g00090.1.am.mk, Zpz_sc00339.1.g00170.1.sm.mkhc, Zpz_sc00017.1.g01120.1.am.mkhc, Zpz_sc00209.1.g00230.1.am.mkhc, Zpz_sc03147.1.g00030.1.sm.mkhc, Zpz_sc00111.1.g00110.1.sm.mkhc, Zpz_sc00119.1.g00420.1.sm.mk, Zpz_sc04900.1.g00020.1.am.mk, Zpz_sc00351.1.g00340.1.am.mk, Zpz_sc00109.1.g00410.1.am.mk, Zpz_sc00124.1.g00400.1.am.mkhc, Zpz_sc00155.1.g00220.1.am.mk, Zpz_sc00579.1.g00300.1.am.mk, Zpz_sc01215.1.g00120.1.am.mk, Zpz_sc00486.1.g00020.1.am.mk,
Zpz_sc01556.1.g00130.1.sm.mkhc, Zpz_sc00042.1.g00280.1.sm.mk, Zpz_sc00050.1.g01000.1.sm.mk, Zpz_sc00301.1.g00200.1.am.mk, Zpz_sc00521.1.g00140.1.sm.mk, Zpz_sc01403.1.g00070.1.sm.mk, Zpz_sc01913.1.g00110.1.sm.mkhc, Zpz_sc00108.1.g00480.1.am.mk, Zpz_sc01633.1.g00190.1.am.mk, Zpz_sc00615.1.g00190.1.sm.mkhc, Zpz_sc00113.1.g00560.1.sm.mk, Zpz_sc00238.1.g00060.1.sm.mkhc, Zpz_sc00095.1.g00290.1.sm.mk, Zpz_sc00665.1.g00190.1.sm.mk, Zpz_sc00314.1.g00140.1.sm.mk, Zpz_sc00171.1.g00670.1.sm.mk, Zpz_sc00858.1.g00130.1.sm.mkhc, Zpz_sc00555.1.g00120.1.am.mkhc, Zpz_sc04014.1.g00030.1.am.mk, Zpz_sc00049.1.g00370.1.am.mk, Zpz_sc03257.1.g00020.1.sm.mkhc, Zpz_sc01964.1.g00070.1.am.mk, Zpz_sc01093.1.g00210.1.am.mk, Zpz_sc03052.1.g00020.1.sm.mkhc, Zpz_sc00077.1.g00280.1.am.mk,
Zpz_sc01011.1.g00070.1.sm.mkhc, Zpz_sc00046.1.g00390.1.am.mk, Zpz_sc00801.1.g00060.1.am.mk, Zpz_sc01105.1.g00140.1.sm.mk, Zpz_sc00046.1.g00370.1.am.mkhc, Zpz_sc02427.1.g00050.1.sm.mk, Zpz_sc00817.1.g00280.1.sm.mk, Zpz_sc00120.1.g00250.1.sm.mk, Zpz_sc01720.1.g00160.1.am.mk, Zpz_sc00189.1.g00260.1.sm.mkhc, Zpz_sc00534.1.g00110.1.am.mk, Zpz_sc01538.1.g00030.1.sm.mk, Zpz_sc02096.1.g00010.1.am.mk, Zpz_sc00016.1.g01220.1.am.mk, Zpz_sc01841.1.g00040.1.sm.mkhc, Zpz_sc01092.1.g00040.1.am.mk, Zpz_sc02546.1.g00020.1.sm.mk, Zpz_sc01413.1.g00110.1.am.mk, Zpz_sc01971.1.g00090.1.sm.mk, Zpz_sc01086.1.g00100.1.sm.mkhc, Zpz_sc00702.1.g00200.1.sm.mk, Zpz_sc03445.1.g00030.1.am.mk, Zpz_sc01703.1.g00080.1.sm.mkhc, Zpz_sc01582.1.g00070.1.sm.mk, Zpz_sc01372.1.g00190.1.am.mk,
Zpz_sc01084.1.g00070.1.am.mk, Zpz_sc00533.1.g00230.1.sm.mk, Zpz_sc00095.1.g00270.1.am.mkhc, Zpz_sc01660.1.g00030.1.sm.mkhc, Zpz_sc00418.1.g00320.1.sm.mk, Zpz_sc00180.1.g00510.1.sm.mkhc, Zpz_sc00057.1.g00190.1.sm.mk, Zpz_sc02670.1.g00040.1.sm.mkhc, Zpz_sc01733.1.g00110.1.sm.mk, Zpz_sc01711.1.g00010.1.sm.mkhc, Zpz_sc00253.1.g00390.1.sm.mkhc, Zpz_sc00633.1.g00240.1.sm.mk, Zpz_sc04024.1.g00030.1.sm.mkhc, Zpz_sc02891.1.g00040.1.am.mk, Zpz_sc01826.1.g00110.1.sm.mkhc, Zpz_sc02724.1.g00070.1.am.mkhc, Zpz_sc04033.1.g00020.1.am.mk, Zpz_sc04739.1.g00050.1.am.mk, Zpz_sc00765.1.g00070.1.am.mk, Zpz_sc00522.1.g00320.1.sm.mkhc, Zpz_sc00209.1.g00550.1.sm.mkhc, Zpz_sc01318.1.g00020.1.sm.mkhc, Zpz_sc00115.1.g00070.1.sm.mk, Zpz_sc01687.1.g00060.1.am.mk, Zpz_sc01576.1.g00170.1.am.mk,
Zpz_sc00418.1.g00160.1.sm.mkhc, Zpz_sc03286.1.g00030.1.am.mk, Zpz_sc00379.1.g00400.1.am.mk, Zpz_sc00227.1.g00440.1.am.mk, Zpz_sc00657.1.g00370.1.sm.mkhc, Zpz_sc01109.1.g00150.1.am.mk, Zpz_sc00002.1.g01130.1.sm.mk, Zpz_sc00079.1.g00150.1.am.mk, Zpz_sc00109.1.g00040.1.sm.mk, Zpz_sc00234.1.g00060.1.sm.mk, Zpz_sc00243.1.g00310.1.am.mk, Zpz_sc02026.1.g00070.1.am.mkhc, Zpz_sc02713.1.g00040.1.am.mk, Zpz_sc01266.1.g00090.1.am.mk, Zpz_sc00883.1.g00200.1.sm.mk, Zpz_sc00318.1.g00320.1.am.mk, Zpz_sc00361.1.g00350.1.sm.mkhc, Zpz_sc00867.1.g00200.1.sm.mkhc, Zpz_sc01930.1.g00090.1.sm.mk, Zpz_sc00418.1.g00300.1.sm.mkhc, Zpz_sc00065.1.g00270.1.am.mk, Zpz_sc00414.1.g00370.1.am.mk, Zpz_sc01377.1.g00010.1.am.mk, Zpz_sc00055.1.g00250.1.am.mk, Zpz_sc01203.1.g00150.1.am.mkhc,
Zpz_sc01221.1.g00180.1.sm.mkhc, Zpz_sc02470.1.g00060.1.am.mkhc, Zpz_sc00020.1.g01130.1.am.mk, Zpz_sc00237.1.g00650.1.sm.mkhc, Zpz_sc01251.1.g00140.1.am.mk, Zpz_sc00150.1.g00370.1.sm.mkhc, Zpz_sc01369.1.g00080.1.sm.mkhc, Zpz_sc00888.1.g00120.1.am.mk, Zpz_sc00144.1.g00070.1.am.mk, Zpz_sc01092.1.g00130.1.sm.mk, Zpz_sc00092.1.g00250.1.sm.mk, Zpz_sc02370.1.g00050.1.sm.mkhc, Zpz_sc04021.1.g00030.1.am.mk, Zpz_sc00155.1.g00530.1.sm.mk, Zpz_sc01993.1.g00050.1.sm.mkhc, Zpz_sc00897.1.g00050.1.sm.mkhc, Zpz_sc02438.1.g00080.1.am.mk, Zpz_sc01714.1.g00080.1.sm.mk, Zpz_sc00897.1.g00120.1.sm.mk, Zpz_sc01729.1.g00130.1.am.mk, Zpz_sc00999.1.g00150.1.am.mk, Zpz_sc01056.1.g00070.1.sm.mkhc, Zpz_sc00999.1.g00200.1.sm.mkhc, Zpz_sc01559.1.g00240.1.am.mk, Zpz_sc00189.1.g00230.1.sm.mk,
Zpz_sc03032.1.g00060.1.am.mk, Zpz_sc02069.1.g00040.1.sm.mkhc, Zpz_sc00003.1.g00210.1.sm.mkhc, Zpz_sc00252.1.g00110.1.am.mk, Zpz_sc00193.1.g00040.1.am.mk, Zpz_sc02324.1.g00070.1.am.mk, Zpz_sc02977.1.g00040.1.sm.mkhc, Zpz_sc01284.1.g00080.1.am.mkhc, Zpz_sc00765.1.g00170.1.sm.mkhc, Zpz_sc02224.1.g00050.1.sm.mkhc, Zpz_sc00607.1.g00030.1.sm.mkhc, Zpz_sc01888.1.g00030.1.sm.mkhc, Zpz_sc00414.1.g00040.1.am.mk, Zpz_sc00556.1.g00170.1.sm.mk, Zpz_sc00356.1.g00450.1.sm.mkhc, Zpz_sc00499.1.g00140.1.am.mk, Zpz_sc00547.1.g00020.1.am.mk, Zpz_sc00001.1.g01520.1.am.mk, Zpz_sc00200.1.g00390.1.am.mkhc, Zpz_sc00796.1.g00140.1.am.mk, Zpz_sc00013.1.g01170.1.am.mk, Zpz_sc00259.1.g00080.1.sm.mk, Zpz_sc01990.1.g00010.1.am.mk, Zpz_sc01402.1.g00130.1.am.mk, Zpz_sc01737.1.g00050.1.sm.mkhc,
Zpz_sc04071.1.g00030.1.sm.mkhc, Zpz_sc01511.1.g00110.1.sm.mkhc, Zpz_sc01476.1.g00010.1.sm.mkhc, Zpz_sc00282.1.g00020.1.sm.mk, Zpz_sc03640.1.g00080.1.am.mk, Zpz_sc01543.1.g00050.1.sm.mk, Zpz_sc01482.1.g00090.1.sm.mk, Zpz_sc05075.1.g00010.1.am.mk, Zpz_sc00759.1.g00140.1.sm.mk, Zpz_sc00540.1.g00090.1.sm.mkhc, Zpz_sc00230.1.g00040.1.am.mk, Zpz_sc03024.1.g00090.1.am.mk, Zpz_sc02078.1.g00050.1.sm.mk, Zpz_sc02458.1.g00070.1.sm.mk, Zpz_sc01907.1.g00030.1.am.mkhc, Zpz_sc01196.1.g00240.1.sm.mkhc, Zpz_sc00183.1.g00170.1.am.mk, Zpz_sc02897.1.g00020.1.sm.mkhc, Zpz_sc00137.1.g00350.1.am.mk, Zpz_sc00223.1.g00110.1.sm.mkhc, Zpz_sc00048.1.g00740.1.sm.mkhc, Zpz_sc02468.1.g00040.1.am.mk, Zpz_sc04189.1.g00050.1.sm.mkhc, Zpz_sc01504.1.g00030.1.sm.mk, Zpz_sc02580.1.g00080.1.sm.mkhc,
Zpz_sc00553.1.g00090.1.sm.mk, Zpz_sc01827.1.g00140.1.am.mk, Zpz_sc03229.1.g00080.1.am.mkhc, Zpz_sc01329.1.g00110.1.sm.mkhc, Zpz_sc02066.1.g00070.1.sm.mkhc, Zpz_sc02307.1.g00140.1.am.mk, Zpz_sc04161.1.g00010.1.am.mk, Zpz_sc00829.1.g00110.1.sm.mkhc, Zpz_sc02243.1.g00110.1.sm.mkhc, Zpz_sc00635.1.g00270.1.am.mk, Zpz_sc00058.1.g00590.1.sm.mk, Zpz_sc00472.1.g00450.1.sm.mkhc, Zpz_sc00301.1.g00140.1.sm.mkhc, Zpz_sc01373.1.g00060.1.am.mk, Zpz_sc00036.1.g00630.1.sm.mk, Zpz_sc02094.1.g00020.1.sm.mkhc, Zpz_sc00264.1.g00120.1.sm.mkhc, Zpz_sc00338.1.g00170.1.sm.mkhc, Zpz_sc01847.1.g00020.1.am.mk, Zpz_sc00151.1.g00330.1.sm.mk, Zpz_sc01267.1.g00050.1.am.mk, Zpz_sc00271.1.g00020.1.am.mk, Zpz_sc00438.1.g00270.1.am.mkhc, Zpz_sc02820.1.g00040.1.sm.mk, Zpz_sc01550.1.g00120.1.sm.mkhc,
Zpz_sc02717.1.g00020.1.sm.mkhc, Zpz_sc00168.1.g00390.1.sm.mkhc, Zpz_sc00543.1.g00050.1.sm.mkhc, Zpz_sc02468.1.g00030.1.sm.mk, Zpz_sc03479.1.g00030.1.am.mk, Zpz_sc00374.1.g00080.1.am.mk, Zpz_sc01687.1.g00100.1.sm.mkhc, Zpz_sc00200.1.g00040.1.sm.mk, Zpz_sc04267.1.g00040.1.sm.mkhc, Zpz_sc00661.1.g00130.1.am.mk, Zpz_sc02073.1.g00060.1.sm.mkhc, Zpz_sc00372.1.g00120.1.sm.mkhc, Zpz_sc04193.1.g00010.1.am.mk, Zpz_sc01387.1.g00190.1.sm.mk, Zpz_sc00408.1.g00030.1.am.mk, Zpz_sc01122.1.g00110.1.sm.mkhc, Zpz_sc00079.1.g00350.1.sm.mk, Zpz_sc02947.1.g00110.1.sm.mk, Zpz_sc01243.1.g00040.1.am.mk, Zpz_sc00999.1.g00170.1.am.mkhc, Zpz_sc00020.1.g00060.1.sm.mkhc, Zpz_sc00095.1.g00570.1.sm.mkhc, Zpz_sc03098.1.g00050.1.am.mkhc, Zpz_sc00772.1.g00170.1.sm.mkhc, Zpz_sc01681.1.g00070.1.am.mk,
Zpz_sc02016.1.g00130.1.sm.mkhc, Zpz_sc00171.1.g00310.1.sm.mkhc, Zpz_sc03528.1.g00020.1.sm.mk, Zpz_sc00444.1.g00090.1.am.mk, Zpz_sc01161.1.g00100.1.sm.mk, Zpz_sc00580.1.g00270.1.sm.mk, Zpz_sc03745.1.g00010.1.am.mkhc, Zpz_sc00763.1.g00200.1.sm.mk, Zpz_sc00046.1.g00430.1.sm.mkhc, Zpz_sc00103.1.g00150.1.sm.mk, Zpz_sc00919.1.g00070.1.am.mk, Zpz_sc03202.1.g00050.1.sm.mk, Zpz_sc00146.1.g00100.1.am.mk, Zpz_sc01409.1.g00110.1.am.mk, Zpz_sc00024.1.g00040.1.am.mk, Zpz_sc00121.1.g00190.1.sm.mkhc, Zpz_sc00391.1.g00290.1.sm.mkhc, Zpz_sc01126.1.g00120.1.sm.mkhc, Zpz_sc00510.1.g00220.1.sm.mk, Zpz_sc00641.1.g00140.1.sm.mkhc, Zpz_sc00863.1.g00110.1.am.mk, Zpz_sc00351.1.g00290.1.sm.mk, Zpz_sc01483.1.g00100.1.sm.mk, Zpz_sc00047.1.g00180.1.am.mkhc, Zpz_sc01296.1.g00230.1.sm.mk,
Zpz_sc03935.1.g00030.1.sm.mk, Zpz_sc00294.1.g00390.1.sm.mkhc, Zpz_sc00346.1.g00090.1.sm.mkhc, Zpz_sc04679.1.g00010.1.sm.mk, Zpz_sc00564.1.g00170.1.es.mkhc, Zpz_sc00003.1.g01840.1.sm.mkhc, Zpz_sc03517.1.g00030.1.am.mkhc, Zpz_sc01047.1.g00100.1.sm.mk, Zpz_sc02069.1.g00030.1.sm.mkhc, Zpz_sc00845.1.g00310.1.sm.mkhc, Zpz_sc00090.1.g00630.1.am.mk, Zpz_sc00891.1.g00100.1.sm.mkhc, Zpz_sc00393.1.g00090.1.am.mkhc, Zpz_sc00235.1.g00280.1.sm.mk, Zpz_sc03245.1.g00030.1.sm.mk, Zpz_sc02997.1.g00040.1.sm.mkhc, Zpz_sc00959.1.g00010.1.am.mk, Zpz_sc00660.1.g00080.1.am.mk, Zpz_sc00050.1.g00130.1.am.mk, Zpz_sc00878.1.g00280.1.es.mkhc, Zpz_sc02477.1.g00100.1.am.mk, Zpz_sc02457.1.g00060.1.am.mkhc, Zpz_sc04192.1.g00030.1.am.mk, Zpz_sc00526.1.g00150.1.sm.mkhc, Zpz_sc00620.1.g00280.1.sm.mk,
Zpz_sc00704.1.g00020.1.am.mk, Zpz_sc00115.1.g00210.1.am.mk, Zpz_sc00031.1.g00870.1.es.mkhc, Zpz_sc00505.1.g00110.1.am.mk, Zpz_sc01150.1.g00080.1.sm.mkhc, Zpz_sc01999.1.g00070.1.sm.mkhc, Zpz_sc02125.1.g00100.1.sm.mk, Zpz_sc00539.1.g00030.1.am.mk, Zpz_sc01066.1.g00020.1.am.mk, Zpz_sc00565.1.g00300.1.sm.mkhc, Zpz_sc01229.1.g00050.1.sm.mk, Zpz_sc00926.1.g00090.1.am.mk, Zpz_sc00346.1.g00240.1.am.mk, Zpz_sc00366.1.g00200.1.sm.mkhc, Zpz_sc00053.1.g00580.1.sm.mk, Zpz_sc00476.1.g00280.1.am.mkhc, Zpz_sc01833.1.g00030.1.am.mk, Zpz_sc00028.1.g00040.1.am.mk, Zpz_sc01627.1.g00110.1.am.mk, Zpz_sc01905.1.g00020.1.sm.mkhc, Zpz_sc00187.1.g00490.1.sm.mkhc, Zpz_sc00095.1.g00140.1.am.mk, Zpz_sc00562.1.g00180.1.am.mk, Zpz_sc00058.1.g00850.1.sm.mk, Zpz_sc00609.1.g00220.1.sm.mk,
Zpz_sc02573.1.g00060.1.sm.mk, Zpz_sc00354.1.g00160.1.am.mk, Zpz_sc00522.1.g00090.1.sm.mkhc, Zpz_sc00022.1.g00390.1.am.mkhc, Zpz_sc02206.1.g00070.1.sm.mkhc, Zpz_sc02834.1.g00020.1.sm.mkhc, Zpz_sc03067.1.g00010.1.am.mkhc, Zpz_sc00230.1.g00120.1.am.mk, Zpz_sc03261.1.g00030.1.am.mk, Zpz_sc03555.1.g00040.1.sm.mk, Zpz_sc01311.1.g00080.1.sm.mkhc, Zpz_sc00368.1.g00280.1.am.mk, Zpz_sc00161.1.g00430.1.sm.mkhc, Zpz_sc01312.1.g00150.1.sm.mk, Zpz_sc00063.1.g00310.1.am.mk, Zpz_sc00923.1.g00300.1.sm.mk, Zpz_sc00274.1.g00190.1.am.mk, Zpz_sc00356.1.g00400.1.es.mkhc, Zpz_sc00007.1.g01730.1.sm.mkhc, Zpz_sc02524.1.g00090.1.sm.mkhc, Zpz_sc00223.1.g00330.1.sm.mk, Zpz_sc00026.1.g01170.1.sm.mkhc, Zpz_sc02434.1.g00040.1.am.mk, Zpz_sc02393.1.g00120.1.am.mk, Zpz_sc02394.1.g00050.1.sm.mkhc,
Zpz_sc00764.1.g00190.1.am.mk, Zpz_sc00365.1.g00050.1.sm.mkhc, Zpz_sc00421.1.g00240.1.am.mk, Zpz_sc03935.1.g00040.1.sm.mk, Zpz_sc00928.1.g00090.1.am.mk, Zpz_sc00330.1.g00150.1.am.mk, Zpz_sc00939.1.g00020.1.am.mk, Zpz_sc01315.1.g00020.1.sm.mkhc, Zpz_sc00706.1.g00220.1.am.mkhc, Zpz_sc00341.1.g00070.1.sm.mkhc, Zpz_sc00598.1.g00260.1.sm.mk, Zpz_sc02020.1.g00010.1.sm.mkhc, Zpz_sc01801.1.g00010.1.sm.mkhc, Zpz_sc00650.1.g00320.1.am.mk, Zpz_sc01235.1.g00040.1.sm.mkhc, Zpz_sc00050.1.g01010.1.am.mk, Zpz_sc01463.1.g00050.1.sm.mkhc, Zpz_sc00912.1.g00140.1.sm.mkhc, Zpz_sc01158.1.g00180.1.sm.mkhc, Zpz_sc00419.1.g00270.1.sm.mk, Zpz_sc01914.1.g00140.1.am.mk, Zpz_sc03775.1.g00020.1.am.mk, Zpz_sc01860.1.g00020.1.sm.mkhc, Zpz_sc02139.1.g00010.1.am.mk, Zpz_sc00183.1.g00070.1.am.mk,
Zpz_sc01325.1.g00050.1.sm.mk, Zpz_sc03563.1.g00060.1.am.mk, Zpz_sc00001.1.g03050.1.am.mk, Zpz_sc04633.1.g00020.1.sm.mk, Zpz_sc01226.1.g00070.1.sm.mk, Zpz_sc00527.1.g00100.1.am.mkhc, Zpz_sc01396.1.g00110.1.am.mk, Zpz_sc00310.1.g00210.1.am.mk, Zpz_sc01623.1.g00010.1.sm.mkhc, Zpz_sc00180.1.g00520.1.sm.mk, Zpz_sc04311.1.g00060.1.am.mk, Zpz_sc00221.1.g00320.1.am.mk, Zpz_sc00659.1.g00170.1.sm.mk, Zpz_sc00656.1.g00050.1.sm.mk, Zpz_sc01019.1.g00110.1.sm.mkhc, Zpz_sc02434.1.g00030.1.am.mk, Zpz_sc00072.1.g00420.1.sm.mk, Zpz_sc00535.1.g00050.1.am.mk, Zpz_sc01919.1.g00180.1.sm.mk, Zpz_sc01047.1.g00170.1.am.mk, Zpz_sc00017.1.g00910.1.am.mk, Zpz_sc01673.1.g00050.1.am.mk, Zpz_sc02763.1.g00040.1.sm.mk, Zpz_sc01987.1.g00060.1.sm.mkhc, Zpz_sc03037.1.g00030.1.sm.mk,
Zpz_sc02939.1.g00040.1.sm.mk, Zpz_sc01465.1.g00060.1.am.mk, Zpz_sc01572.1.g00210.1.sm.mk, Zpz_sc02487.1.g00010.1.am.mk, Zpz_sc04027.1.g00060.1.sm.mk, Zpz_sc00285.1.g00180.1.sm.mk, Zpz_sc01352.1.g00010.1.am.mk, Zpz_sc01738.1.g00040.1.sm.mkhc, Zpz_sc00791.1.g00140.1.sm.mkhc, Zpz_sc02001.1.g00020.1.sm.mk, Zpz_sc00636.1.g00340.1.am.mkhc, Zpz_sc02625.1.g00060.1.am.mk, Zpz_sc00050.1.g00210.1.am.mk, Zpz_sc00544.1.g00100.1.sm.mkhc, Zpz_sc00003.1.g01680.1.sm.mkhc, Zpz_sc01736.1.g00150.1.sm.mkhc, Zpz_sc00690.1.g00230.1.sm.mkhc, Zpz_sc00554.1.g00130.1.am.mk, Zpz_sc00982.1.g00150.1.sm.mkhc, Zpz_sc00289.1.g00080.1.sm.mkhc, Zpz_sc02692.1.g00100.1.am.mkhc, Zpz_sc00629.1.g00120.1.am.mkhc, Zpz_sc01132.1.g00090.1.sm.mkhc, Zpz_sc02869.1.g00020.1.am.mk, Zpz_sc01559.1.g00190.1.sm.mkhc,
Zpz_sc01003.1.g00160.1.am.mk, Zpz_sc02563.1.g00100.1.sm.mk, Zpz_sc04358.1.g00030.1.am.mk, Zpz_sc01154.1.g00070.1.am.mk, Zpz_sc00297.1.g00180.1.am.mk, Zpz_sc01482.1.g00120.1.sm.mkhc, Zpz_sc01927.1.g00040.1.sm.mk, Zpz_sc01148.1.g00110.1.am.mkhc, Zpz_sc01608.1.g00070.1.es.mkhc, Zpz_sc03894.1.g00020.1.am.mkhc, Zpz_sc01496.1.g00180.1.sm.mk, Zpz_sc00264.1.g00180.1.am.mk, Zpz_sc01720.1.g00090.1.sm.mk, Zpz_sc04193.1.g00020.1.am.mk, Zpz_sc01871.1.g00070.1.sm.mkhc, Zpz_sc01459.1.g00010.1.sm.mkhc, Zpz_sc01250.1.g00230.1.sm.mk, Zpz_sc03247.1.g00020.1.sm.mkhc, Zpz_sc00318.1.g00050.1.sm.mk, Zpz_sc00243.1.g00180.1.sm.mk, Zpz_sc00712.1.g00090.1.sm.mk, Zpz_sc01294.1.g00040.1.sm.mkhc, Zpz_sc00283.1.g00040.1.am.mk, Zpz_sc02197.1.g00090.1.am.mkhc, Zpz_sc00880.1.g00120.1.sm.mk,
Zpz_sc02611.1.g00080.1.am.mk, Zpz_sc00148.1.g00400.1.am.mkhc, Zpz_sc00339.1.g00050.1.sm.mk, Zpz_sc00167.1.g00150.1.am.mk, Zpz_sc00003.1.g01700.1.sm.mk, Zpz_sc01106.1.g00060.1.am.mk, Zpz_sc00047.1.g00410.1.am.mk, Zpz_sc00057.1.g00050.1.sm.mk, Zpz_sc00017.1.g00280.1.am.mk, Zpz_sc00416.1.g00220.1.sm.mkhc, Zpz_sc01559.1.g00200.1.am.mk, Zpz_sc03371.1.g00060.1.sm.mk, Zpz_sc00097.1.g00050.1.sm.mkhc, Zpz_sc01458.1.g00080.1.am.mk, Zpz_sc01825.1.g00060.1.sm.mk, Zpz_sc03103.1.g00030.1.am.mkhc, Zpz_sc02997.1.g00030.1.am.mk, Zpz_sc01927.1.g00060.1.sm.mkhc, Zpz_sc02851.1.g00030.1.am.mk, Zpz_sc01979.1.g00040.1.am.mk, Zpz_sc00393.1.g00100.1.sm.mk, Zpz_sc02035.1.g00020.1.am.mk, Zpz_sc01681.1.g00090.1.am.mk, Zpz_sc00146.1.g00110.1.sm.mkhc, Zpz_sc02224.1.g00060.1.sm.mkhc,
Zpz_sc00486.1.g00060.1.sm.mk, Zpz_sc03748.1.g00020.1.sm.mk, Zpz_sc00947.1.g00060.1.sm.mkhc, Zpz_sc00628.1.g00320.1.am.mk, Zpz_sc02615.1.g00080.1.am.mk, Zpz_sc00268.1.g00070.1.am.mk, Zpz_sc00522.1.g00080.1.am.mk, Zpz_sc00090.1.g00210.1.am.mk, Zpz_sc01080.1.g00200.1.sm.mkhc, Zpz_sc01913.1.g00070.1.am.mkhc, Zpz_sc01827.1.g00130.1.sm.mk, Zpz_sc00022.1.g00380.1.sm.mkhc, Zpz_sc01028.1.g00100.1.sm.mkhc, Zpz_sc00588.1.g00290.1.am.mk, Zpz_sc01996.1.g00040.1.sm.mkhc, Zpz_sc00365.1.g00110.1.sm.mk, Zpz_sc01524.1.g00050.1.am.mk, Zpz_sc01039.1.g00020.1.sm.mkhc, Zpz_sc01003.1.g00200.1.sm.mkhc, Zpz_sc02883.1.g00010.1.sm.mkhc, Zpz_sc00103.1.g00050.1.sm.mkhc, Zpz_sc00959.1.g00080.1.am.mk, Zpz_sc01051.1.g00140.1.sm.mkhc, Zpz_sc00106.1.g00240.1.am.mk, Zpz_sc03810.1.g00020.1.sm.mkhc,
Zpz_sc02065.1.g00030.1.am.mkhc, Zpz_sc00134.1.g00260.1.es.mkhc, Zpz_sc00315.1.g00440.1.am.mk, Zpz_sc04041.1.g00040.1.am.mk, Zpz_sc01489.1.g00160.1.am.mk, Zpz_sc02978.1.g00090.1.am.mk, Zpz_sc01400.1.g00080.1.sm.mkhc, Zpz_sc00761.1.g00240.1.sm.mk, Zpz_sc02121.1.g00060.1.am.mk, Zpz_sc00316.1.g00100.1.am.mk, Zpz_sc01924.1.g00010.1.sm.mkhc, Zpz_sc02690.1.g00110.1.sm.mkhc, Zpz_sc01026.1.g00070.1.sm.mkhc, Zpz_sc01230.1.g00160.1.sm.mk, Zpz_sc01576.1.g00180.1.sm.mk, Zpz_sc00064.1.g00240.1.am.mk, Zpz_sc02044.1.g00110.1.sm.mk, Zpz_sc01078.1.g00130.1.sm.mk, Zpz_sc00013.1.g00020.1.sm.mkhc, Zpz_sc01027.1.g00030.1.am.mk, Zpz_sc02165.1.g00070.1.am.mk, Zpz_sc01998.1.g00040.1.am.mk, Zpz_sc00069.1.g00240.1.sm.mk, Zpz_sc00091.1.g00420.1.am.mk, Zpz_sc00242.1.g00460.1.sm.mk,
Zpz_sc01611.1.g00070.1.sm.mkhc, Zpz_sc00036.1.g00750.1.sm.mkhc, Zpz_sc03125.1.g00050.1.sm.mkhc, Zpz_sc01932.1.g00150.1.am.mk, Zpz_sc02317.1.g00140.1.am.mk, Zpz_sc00854.1.g00170.1.am.mk, Zpz_sc00316.1.g00160.1.am.mkhc, Zpz_sc00311.1.g00210.1.sm.mk, Zpz_sc03126.1.g00030.1.sm.mkhc, Zpz_sc03582.1.g00100.1.am.mk, Zpz_sc00931.1.g00180.1.am.mk, Zpz_sc01369.1.g00130.1.sm.mk, Zpz_sc01826.1.g00100.1.sm.mkhc, Zpz_sc00115.1.g00250.1.sm.mkhc, Zpz_sc00007.1.g00910.1.sm.mk, Zpz_sc02324.1.g00080.1.sm.mk, Zpz_sc01368.1.g00040.1.sm.mk, Zpz_sc00985.1.g00110.1.sm.mkhc, Zpz_sc00935.1.g00210.1.sm.mkhc, Zpz_sc01200.1.g00030.1.am.mk, Zpz_sc02505.1.g00040.1.am.mkhc, Zpz_sc00235.1.g00160.1.am.mk, Zpz_sc03463.1.g00060.1.am.mk, Zpz_sc00074.1.g00630.1.sm.mkhc, Zpz_sc00492.1.g00110.1.am.mk,
Zpz_sc00130.1.g00180.1.sm.mkhc, Zpz_sc00918.1.g00090.1.am.mk, Zpz_sc04626.1.g00010.1.am.mk, Zpz_sc00669.1.g00070.1.am.mk, Zpz_sc00691.1.g00150.1.am.mk, Zpz_sc01425.1.g00120.1.am.mk, Zpz_sc01888.1.g00010.1.am.mk, Zpz_sc00695.1.g00100.1.sm.mkhc, Zpz_sc00140.1.g00500.1.am.mk, Zpz_sc01019.1.g00100.1.sm.mk, Zpz_sc00327.1.g00040.1.sm.mk, Zpz_sc00403.1.g00350.1.sm.mk, Zpz_sc00875.1.g00250.1.sm.mk, Zpz_sc00277.1.g00180.1.am.mk, Zpz_sc00374.1.g00120.1.am.mk, Zpz_sc00016.1.g00470.1.am.mk, Zpz_sc00279.1.g00070.1.am.mk, Zpz_sc01681.1.g00080.1.am.mk, Zpz_sc02159.1.g00130.1.sm.mkhc, Zpz_sc01056.1.g00190.1.sm.mk, Zpz_sc00375.1.g00260.1.am.mk, Zpz_sc01928.1.g00010.1.sm.mk, Zpz_sc00074.1.g00010.1.sm.mkhc, Zpz_sc04671.1.g00020.1.am.mk, Zpz_sc00165.1.g00420.1.sm.mkhc,
Zpz_sc01712.1.g00140.1.am.mk, Zpz_sc00717.1.g00260.1.es.mkhc, Zpz_sc01577.1.g00090.1.am.mkhc, Zpz_sc00950.1.g00040.1.sm.mkhc, Zpz_sc00951.1.g00240.1.sm.mk, Zpz_sc02777.1.g00030.1.am.mk, Zpz_sc00687.1.g00280.1.sm.mkhc, Zpz_sc04334.1.g00010.1.sm.mkhc, Zpz_sc00003.1.g01900.1.am.mk, Zpz_sc01131.1.g00180.1.am.mk, Zpz_sc00146.1.g00380.1.am.mk, Zpz_sc00142.1.g00490.1.am.mkhc, Zpz_sc00818.1.g00170.1.sm.mkhc, Zpz_sc00717.1.g00100.1.sm.mk, Zpz_sc00889.1.g00020.1.sm.mkhc, Zpz_sc00115.1.g00180.1.am.mk, Zpz_sc02531.1.g00080.1.am.mk, Zpz_sc01162.1.g00020.1.sm.mkhc, Zpz_sc01676.1.g00200.1.am.mkhc, Zpz_sc01458.1.g00180.1.am.mk, Zpz_sc00048.1.g00630.1.sm.mk, Zpz_sc00414.1.g00170.1.am.mkhc, Zpz_sc00406.1.g00220.1.sm.mkhc, Zpz_sc02797.1.g00070.1.am.mk, Zpz_sc00015.1.g01120.1.sm.mk,
Zpz_sc02084.1.g00140.1.sm.mk, Zpz_sc04040.1.g00010.1.sm.mkhc, Zpz_sc00896.1.g00130.1.sm.mk, Zpz_sc01815.1.g00110.1.sm.mkhc, Zpz_sc00798.1.g00230.1.am.mkhc, Zpz_sc01505.1.g00040.1.am.mk, Zpz_sc00279.1.g00500.1.sm.mkhc, Zpz_sc00316.1.g00250.1.am.mk, Zpz_sc00635.1.g00220.1.am.mkhc, Zpz_sc00107.1.g00320.1.am.mkhc, Zpz_sc01733.1.g00040.1.sm.mk, Zpz_sc01437.1.g00050.1.am.mk, Zpz_sc01893.1.g00140.1.am.mk, Zpz_sc03263.1.g00060.1.sm.mkhc, Zpz_sc00780.1.g00060.1.sm.mk, Zpz_sc00158.1.g00030.1.am.mk, Zpz_sc00261.1.g00540.1.sm.mkhc, Zpz_sc02416.1.g00120.1.am.mk, Zpz_sc01397.1.g00190.1.sm.mk, Zpz_sc00530.1.g00250.1.am.mk, Zpz_sc01970.1.g00050.1.am.mk, Zpz_sc00032.1.g00470.1.am.mk, Zpz_sc00488.1.g00040.1.sm.mk, Zpz_sc00246.1.g00200.1.am.mk, Zpz_sc02902.1.g00100.1.sm.mk,
Zpz_sc03660.1.g00050.1.sm.mk, Zpz_sc01826.1.g00050.1.sm.mkhc, Zpz_sc01295.1.g00090.1.am.mk, Zpz_sc04428.1.g00050.1.sm.mkhc, Zpz_sc01555.1.g00070.1.sm.mkhc, Zpz_sc01888.1.g00120.1.am.mk, Zpz_sc01120.1.g00070.1.am.mkhc, Zpz_sc03495.1.g00030.1.am.mk, Zpz_sc00902.1.g00020.1.sm.mkhc, Zpz_sc00918.1.g00050.1.am.mkhc, Zpz_sc00334.1.g00090.1.am.mkhc, Zpz_sc00876.1.g00070.1.sm.mk, Zpz_sc04358.1.g00040.1.am.mk, Zpz_sc00059.1.g00040.1.sm.mk, Zpz_sc03075.1.g00100.1.sm.mk, Zpz_sc00050.1.g00910.1.sm.mk, Zpz_sc02227.1.g00090.1.sm.mk, Zpz_sc00726.1.g00110.1.sm.mk, Zpz_sc00717.1.g00340.1.am.mk, Zpz_sc01420.1.g00050.1.am.mkhc, Zpz_sc00569.1.g00100.1.sm.mk, Zpz_sc00390.1.g00120.1.am.mk, Zpz_sc01247.1.g00140.1.sm.mkhc, Zpz_sc01657.1.g00040.1.am.mk, Zpz_sc00154.1.g00200.1.sm.mkhc,
Zpz_sc02804.1.g00110.1.es.mkhc, Zpz_sc00077.1.g00330.1.sm.mk, Zpz_sc02108.1.g00050.1.am.mkhc, Zpz_sc00148.1.g00690.1.am.mk, Zpz_sc00510.1.g00140.1.sm.mkhc, Zpz_sc00632.1.g00280.1.sm.mk, Zpz_sc01237.1.g00040.1.sm.mk, Zpz_sc00235.1.g00520.1.am.mk, Zpz_sc00740.1.g00280.1.sm.mkhc, Zpz_sc01357.1.g00130.1.am.mk, Zpz_sc02153.1.g00150.1.am.mk, Zpz_sc00232.1.g00480.1.sm.mkhc, Zpz_sc00094.1.g00270.1.am.mk, Zpz_sc04823.1.g00030.1.am.mk, Zpz_sc00088.1.g00350.1.am.mk, Zpz_sc02872.1.g00060.1.sm.mkhc, Zpz_sc02197.1.g00020.1.am.mk, Zpz_sc02307.1.g00120.1.am.mkhc, Zpz_sc00015.1.g00570.1.sm.mkhc, Zpz_sc01563.1.g00040.1.am.mk, Zpz_sc01955.1.g00060.1.sm.mkhc, Zpz_sc01929.1.g00020.1.am.mk, Zpz_sc00797.1.g00180.1.am.mk, Zpz_sc02171.1.g00090.1.sm.mk, Zpz_sc00003.1.g02180.1.am.mk,
Zpz_sc01042.1.g00200.1.sm.mkhc, Zpz_sc00816.1.g00120.1.sm.mk, Zpz_sc02894.1.g00040.1.sm.mkhc, Zpz_sc00062.1.g00710.1.sm.mkhc, Zpz_sc00726.1.g00100.1.sm.mkhc, Zpz_sc00015.1.g00510.1.sm.mk, Zpz_sc01307.1.g00020.1.sm.mk, Zpz_sc03159.1.g00010.1.sm.mk, Zpz_sc00300.1.g00210.1.am.mk, Zpz_sc01148.1.g00130.1.sm.mk, Zpz_sc00796.1.g00130.1.sm.mkhc, Zpz_sc00950.1.g00010.1.am.mk, Zpz_sc00298.1.g00450.1.sm.mk, Zpz_sc02307.1.g00170.1.sm.mkhc, Zpz_sc01884.1.g00150.1.sm.mk, Zpz_sc00702.1.g00010.1.am.mk, Zpz_sc02694.1.g00090.1.am.mk, Zpz_sc01568.1.g00140.1.sm.mkhc, Zpz_sc00363.1.g00400.1.am.mkhc, Zpz_sc00113.1.g00670.1.sm.mkhc, Zpz_sc00392.1.g00090.1.am.mkhc, Zpz_sc00066.1.g00070.1.sm.mkhc, Zpz_sc00821.1.g00050.1.sm.mkhc, Zpz_sc00219.1.g00060.1.am.mk, Zpz_sc02436.1.g00030.1.am.mk,
Zpz_sc01096.1.g00170.1.sm.mk, Zpz_sc00350.1.g00070.1.sm.mk, Zpz_sc00113.1.g00360.1.am.mk, Zpz_sc00169.1.g00110.1.sm.mkhc, Zpz_sc01394.1.g00120.1.am.mk, Zpz_sc01955.1.g00030.1.am.mk, Zpz_sc01270.1.g00030.1.sm.mkhc, Zpz_sc00499.1.g00150.1.sm.mk, Zpz_sc00777.1.g00100.1.am.mk, Zpz_sc04172.1.g00030.1.sm.mk, Zpz_sc03528.1.g00050.1.am.mk, Zpz_sc00284.1.g00270.1.sm.mkhc, Zpz_sc02787.1.g00010.1.sm.mkhc, Zpz_sc03783.1.g00070.1.sm.mk, Zpz_sc01282.1.g00070.1.sm.mkhc, Zpz_sc00707.1.g00120.1.am.mk, Zpz_sc00706.1.g00040.1.sm.mkhc, Zpz_sc00986.1.g00060.1.am.mk, Zpz_sc00042.1.g00410.1.sm.mkhc, Zpz_sc00876.1.g00080.1.am.mk, Zpz_sc01369.1.g00090.1.sm.mk, Zpz_sc00201.1.g00010.1.sm.mk, Zpz_sc00104.1.g00020.1.sm.mkhc, Zpz_sc00344.1.g00360.1.am.mk, Zpz_sc01272.1.g00150.1.sm.mkhc,
Zpz_sc01431.1.g00200.1.sm.mkhc, Zpz_sc02419.1.g00020.1.sm.mkhc, Zpz_sc01503.1.g00070.1.sm.mk, Zpz_sc02016.1.g00090.1.am.mk, Zpz_sc00527.1.g00370.1.sm.mkhc, Zpz_sc00115.1.g00030.1.sm.mkhc, Zpz_sc03882.1.g00010.1.sm.mk, Zpz_sc01429.1.g00040.1.am.mk, Zpz_sc00581.1.g00060.1.sm.mk, Zpz_sc00550.1.g00260.1.am.mkhc, Zpz_sc00232.1.g00470.1.sm.mk, Zpz_sc00365.1.g00160.1.sm.mkhc, Zpz_sc00998.1.g00070.1.am.mk, Zpz_sc01083.1.g00140.1.am.mk, Zpz_sc00104.1.g00700.1.sm.mkhc, Zpz_sc00382.1.g00080.1.sm.mkhc, Zpz_sc00350.1.g00140.1.sm.mkhc, Zpz_sc01341.1.g00060.1.sm.mkhc, Zpz_sc02717.1.g00040.1.am.mk, Zpz_sc00586.1.g00070.1.sm.mkhc, Zpz_sc03882.1.g00020.1.am.mk, Zpz_sc02174.1.g00050.1.am.mk, Zpz_sc00721.1.g00270.1.sm.mkhc, Zpz_sc01643.1.g00080.1.sm.mkhc, Zpz_sc00249.1.g00140.1.am.mk,
Zpz_sc01378.1.g00020.1.sm.mkhc, Zpz_sc00405.1.g00100.1.sm.mkhc, Zpz_sc02558.1.g00060.1.sm.mk, Zpz_sc00931.1.g00250.1.am.mk, Zpz_sc00310.1.g00110.1.es.mkhc, Zpz_sc00007.1.g01210.1.sm.mk, Zpz_sc00284.1.g00050.1.sm.mk, Zpz_sc00181.1.g00300.1.sm.mkhc, Zpz_sc04335.1.g00010.1.am.mk, Zpz_sc00310.1.g00240.1.am.mk, Zpz_sc00002.1.g01730.1.am.mk, Zpz_sc01437.1.g00030.1.am.mk, Zpz_sc02630.1.g00010.1.sm.mkhc, Zpz_sc00375.1.g00130.1.am.mk, Zpz_sc01147.1.g00030.1.sm.mkhc, Zpz_sc00119.1.g00520.1.sm.mk, Zpz_sc00095.1.g00120.1.am.mk, Zpz_sc03134.1.g00070.1.sm.mkhc, Zpz_sc00900.1.g00180.1.am.mkhc, Zpz_sc00665.1.g00230.1.am.mk, Zpz_sc04100.1.g00010.1.sm.mk, Zpz_sc05053.1.g00010.1.am.mk, Zpz_sc00157.1.g00410.1.sm.mkhc, Zpz_sc00307.1.g00100.1.sm.mkhc, Zpz_sc00888.1.g00070.1.am.mk,
Zpz_sc02537.1.g00060.1.am.mkhc, Zpz_sc01257.1.g00060.1.am.mk, Zpz_sc00081.1.g00070.1.sm.mk, Zpz_sc01042.1.g00260.1.sm.mk, Zpz_sc03927.1.g00070.1.sm.mkhc, Zpz_sc01085.1.g00090.1.sm.mkhc, Zpz_sc03708.1.g00050.1.sm.mk, Zpz_sc00453.1.g00140.1.sm.mk, Zpz_sc00050.1.g00620.1.am.mk, Zpz_sc01525.1.g00160.1.sm.mk, Zpz_sc01986.1.g00090.1.sm.mk, Zpz_sc00911.1.g00150.1.sm.mk, Zpz_sc00069.1.g00360.1.sm.mkhc, Zpz_sc03999.1.g00050.1.am.mk, Zpz_sc01414.1.g00080.1.am.mk, Zpz_sc03344.1.g00030.1.sm.mk, Zpz_sc00996.1.g00010.1.sm.mk, Zpz_sc02373.1.g00100.1.sm.mkhc, Zpz_sc00015.1.g01020.1.sm.mkhc, Zpz_sc02083.1.g00080.1.sm.mkhc, Zpz_sc00385.1.g00570.1.sm.mk, Zpz_sc00084.1.g00180.1.am.mkhc, Zpz_sc00671.1.g00090.1.am.mk, Zpz_sc00279.1.g00050.1.sm.mkhc, Zpz_sc01116.1.g00110.1.sm.mk
